One subsystem of AGORA2 Proteus vulgaris ATCC 49132, a genome-scale metabolic model of Proteus vulgaris ATCC 49132, version 2.01: 13 reactions and 7 genes.
Reactions are grouped by the subsystem they have in other AGORA2 strains.

reaction | equation | compartment | EC | gene rule | PMID
Maltodextrin glucosidase (dextrin) | Dextrin + 5 H2O => 6 D-glucose | cytoplasm | 3.2.1.20 | Proteus_vulgaris_ATCC_49132__.RAST.CDS.976 | -
beta-fructofuranosidase | H2O + Sucrose 6-phosphate => D-Fructose + D-Glucose 6-phosphate | cytoplasm | 3.2.1.26 | Proteus_vulgaris_ATCC_49132__.RAST.CDS.2589 | -
glycogen synthase (ADPGlc) | ADP alpha-D-glucoside(2-) => ADP + Glycogen + H+ | cytoplasm | 2.4.1.21 | Proteus_vulgaris_ATCC_49132__.RAST.CDS.2605 | -
glycogen phosphorylase | Glycogen + phosphate => D-Glucose 1-phosphate | cytoplasm | - | Proteus_vulgaris_ATCC_49132__.RAST.CDS.2604 | -
Isomaltose 6-alpha-D-glucanohydrolase | H2O + Isomaltose, Brachiose => 2 D-glucose | cytoplasm | 3.2.1.10 | Proteus_vulgaris_ATCC_49132__.RAST.CDS.976 | -
maltose-6-phosphate hydrolase | H2O + Maltose 6-phosphate => D-Glucose 6-phosphate + D-glucose | cytoplasm | 3.2.1.122 | Proteus_vulgaris_ATCC_49132__.RAST.CDS.1138 or Proteus_vulgaris_ATCC_49132__.RAST.CDS.519 | -
Maltodextrin glucosidase (maltoheptaose) | H2O + maltoheptaose => D-glucose + Maltohexaose | cytoplasm | 3.2.1.1 | Proteus_vulgaris_ATCC_49132__.RAST.CDS.976 | -
Maltodextrin glucosidase (maltohexaose) | H2O + Maltohexaose => D-glucose + maltopentaose | cytoplasm | 3.2.1.1 | Proteus_vulgaris_ATCC_49132__.RAST.CDS.976 | -
Maltodextrin glucosidase (maltopentaose) | H2O + maltopentaose => D-glucose + Maltotetraose | cytoplasm | 3.2.1.1 | Proteus_vulgaris_ATCC_49132__.RAST.CDS.976 | -
Maltodextrin glucosidase (maltotetraose) | H2O + Maltotetraose => D-glucose + maltotriose | cytoplasm | 3.2.1.1 | Proteus_vulgaris_ATCC_49132__.RAST.CDS.976 | -
Maltodextrin Glucosidase (Maltotriose) | H2O + maltotriose => D-glucose + Maltose | cytoplasm | 3.2.1.20 | Proteus_vulgaris_ATCC_49132__.RAST.CDS.976 | -
Alpha-Glucosidase | H2O + Maltose => 2 D-glucose | cytoplasm | 3.2.1.20 | Proteus_vulgaris_ATCC_49132__.RAST.CDS.976 | -
UDPglucose Pyrophosphohydrolase | H2O + UDPglucose => D-Glucose 1-phosphate + 2 H+ + UMP | cytoplasm | 3.6.1.45, 3.6.1.8, 3.6.1.9 | Proteus_vulgaris_ATCC_49132__.RAST.CDS.1466 | -

Subsystem: Starch and sucrose metabolism